Organism: Xenopus tropicalis

Receptors in cell-cell communication lists:
- egfr: listed by ConnectomeDB2025; inferred from the human pair; PMID 12105206, 9988678
- erbb4: listed by ConnectomeDB2025; inferred from the human pair; PMID 10942781
- iqgap3: listed by ConnectomeDB2025; inferred from the human pair; PMID 22087031
- kdr: listed by ConnectomeDB2025; inferred from the human pair; PMID 21659473
- met: listed by ConnectomeDB2025; inferred from the human pair; PMID 19433454
- tlr2: listed by ConnectomeDB2025; inferred from the human pair; PMID 22087031

Ligand: dcn